UDP-N-acetyl-alpha-D-glucosamine biosynthesis in Microbacterium halimionae

Class: Nucleotide-sugar biosynthesis. Proteins placed by automatic annotation (unreviewed entries).

Sub-pathway: UDP-N-acetyl-alpha-D-glucosamine from N-acetyl-alpha-D-glucosamine 1-phosphate
Step 1 of 1: UDP-N-acetylglucosamine diphosphorylase (EC 2.7.7.23); glucosamine-1-phosphate N-acetyltransferase (EC 2.3.1.157). Genes: glmU (FHX48_000840, A0A7W3PL53)
  N-acetyl-alpha-D-glucosamine 1-phosphate + UTP + H(+) = UDP-N-acetyl-alpha-D-glucosamine + diphosphate [RHEA:13509]
  alpha-D-glucosamine 1-phosphate + acetyl-CoA = N-acetyl-alpha-D-glucosamine 1-phosphate + CoA + H(+) [RHEA:13725]
